Organism: Thermodesulfatator autotrophicus. Proteins placed by automatic annotation (unreviewed entries).

Sub-pathway: CMP-3-deoxy-D-manno-octulosonate from 3-deoxy-D-manno-octulosonate and CTP
Step 1 of 1: 3-deoxy-manno-octulosonate cytidylyltransferase (EC 2.7.7.38). Genes: kdsB (TH606_00145, A0A177EBC8)
  3-deoxy-alpha-D-manno-oct-2-ulosonate + CTP = CMP-3-deoxy-beta-D-manno-octulosonate + diphosphate [RHEA:23448]

Pathway: CMP-3-deoxy-D-manno-octulosonate biosynthesis (nucleotide-sugar biosynthesis) in Thermodesulfatator autotrophicus.
